D-tagatose 6-phosphate degradation in Enterococcus rotai

Class: Carbohydrate metabolism. Proteins placed by automatic annotation (unreviewed entries).

Sub-pathway: D-glyceraldehyde 3-phosphate and glycerone phosphate from D-tagatose 6-phosphate
Step 1 of 2: tagatose-6-phosphate kinase (EC 2.7.1.144). Genes: ATZ35_00225 (A0A0U2LT67), ATZ35_05460 (A0A0U2VTK5), ATZ35_02870 (A0A0U2XFP7)
  D-tagatofuranose 6-phosphate + ATP = D-tagatofuranose 1,6-bisphosphate + ADP + H(+) [RHEA:12420]
Step 2 of 2: tagatose-bisphosphate aldolase (EC 4.1.2.40). Genes: lacD (ATZ35_03915, A0A0U2ITY6), lacD (ATZ35_02875, A0A0U2XNA0)
  D-tagatofuranose 1,6-bisphosphate = D-glyceraldehyde 3-phosphate + dihydroxyacetone phosphate [RHEA:22948]
